Organism: Neophocaena asiaeorientalis asiaeorientalis. Proteins placed by automatic annotation (unreviewed entries).

Sub-pathway: S-adenosyl-L-methionine from L-methionine
Step 1 of 1: methionine adenosyltransferase (EC 2.5.1.6). Genes: MAT1A (A0A341AZL8), MAT2A (A0A341BDD5)
  L-methionine + ATP + H2O = S-adenosyl-L-methionine + phosphate + diphosphate [RHEA:21080]

Not placed at a step:
Other members. Genes: MAT2B (A0A341C2Q6)

Pathway: S-adenosyl-L-methionine biosynthesis (amino-acid biosynthesis) in Neophocaena asiaeorientalis asiaeorientalis.
